MapMan bin: Nutrient uptake > nitrogen assimilation > systemic nitrogen signalling > CEP-receptor kinase (CEPR)
Species: Solanum tuberosum
Database: MapMan bin assignment (PLAZA 5.0)
Identifier: 25.1.1.2
Parent bin: Nutrient uptake > nitrogen assimilation > systemic nitrogen signalling

Genes assigned to this bin (3):
- LOC102596131 (receptor-like protein kinase HSL1)
- LOC102604191 (receptor-like protein kinase HAIKU2)
- PGSC0003DMG400026072
